Organism: Nocardioides panzhihuensis. Proteins placed by automatic annotation (unreviewed entries).

Sub-pathway: 4-amino-2-methyl-5-diphosphomethylpyrimidine from 5-amino-1-(5-phospho-D-ribosyl)imidazole
Step 2 of 3: hydroxymethylpyrimidine kinase (EC 2.7.1.49); phosphooxymethylpyrimidine kinase (EC 2.7.4.7). Genes: BJ988_000564 (A0A7Z0DIH9)
  4-amino-5-hydroxymethyl-2-methylpyrimidine + ATP = 4-amino-2-methyl-5-(phosphooxymethyl)pyrimidine + ADP + H(+) [RHEA:23096]
  4-amino-2-methyl-5-(phosphooxymethyl)pyrimidine + ATP = 4-amino-2-methyl-5-(diphosphooxymethyl)pyrimidine + ADP [RHEA:19893]

Sub-pathway: thiamine phosphate from 4-amino-2-methyl-5-diphosphomethylpyrimidine and 4-methyl-5-(2-phosphoethyl)-thiazole
Step 1 of 1: thiamine phosphate synthase (EC 2.5.1.3). Genes: thiE (BJ988_000559, A0A7Z0DHW6)
  2-[(2R,5Z)-2-carboxy-4-methylthiazol-5(2H)-ylidene]ethyl phosphate + 4-amino-2-methyl-5-(diphosphooxymethyl)pyrimidine + 2 H(+) = thiamine phosphate + CO2 + diphosphate [RHEA:47844]
  2-(2-carboxy-4-methylthiazol-5-yl)ethyl phosphate + 4-amino-2-methyl-5-(diphosphooxymethyl)pyrimidine + 2 H(+) = thiamine phosphate + CO2 + diphosphate [RHEA:47848]
  4-methyl-5-(2-phosphooxyethyl)-thiazole + 4-amino-2-methyl-5-(diphosphooxymethyl)pyrimidine + H(+) = thiamine phosphate + diphosphate [RHEA:22328]

Sub-pathway: thiamine diphosphate from thiamine phosphate
Step 1 of 1: thiamine-phosphate kinase (EC 2.7.4.16). Genes: thiL (BJ988_000933, A0A7Z0DIL9)
  thiamine phosphate + ATP = thiamine diphosphate + ADP [RHEA:15913]

Not placed at a step:
Member: glycine oxidase (EC 1.4.3.19). Genes: BJ988_000560 (A0A7Z0DID7)
  glycine + O2 + H2O = glyoxylate + H2O2 + NH4(+) [RHEA:11532]
Member: phosphomethylpyrimidine synthase (EC 4.1.99.17). Genes: thiC (BJ988_000565, A0A7Z0DIC8)
  5-amino-1-(5-phospho-beta-D-ribosyl)imidazole + S-adenosyl-L-methionine = 4-amino-2-methyl-5-(phosphooxymethyl)pyrimidine + CO + 5'-deoxyadenosine + formate + L-methionine + 3 H(+) [RHEA:24840]
Member: thiazole synthase (EC 2.8.1.10). Genes: thiG (BJ988_000562, A0A7Z0DHX1)
  [ThiS sulfur-carrier protein]-C-terminal-Gly-aminoethanethioate + 2-iminoacetate + 1-deoxy-D-xylulose 5-phosphate = [ThiS sulfur-carrier protein]-C-terminal Gly-Gly + 2-[(2R,5Z)-2-carboxy-4-methylthiazol-5(2H)-ylidene]ethyl phosphate + 2 H2O + H(+) [RHEA:26297]

Pathway: thiamine diphosphate biosynthesis (cofactor biosynthesis) in Nocardioides panzhihuensis.
